Pathway: Viral life cycle - HIV-1 - Neisseria zalophi
KEGG pathway nzl03250
Organism: Neisseria zalophi (Prokaryotes > Bacteria > Betaproteobacteria > Neisseria)
Derived from the reference map by orthology, which does not show that the pathway is active here.
Only part of this genome's gene assignments is listed here.
Class: Genetic Information Processing > Information processing in viruses

[Genes]
- D0T92_05465: peptidyl-prolyl cis-trans isomerase [K03767; EC 5.2.1.8]
